Pathway: Benzoate degradation - Acetobacter tropicalis
KEGG pathway ato00362
Organism: Acetobacter tropicalis (Prokaryotes > Bacteria > Alphaproteobacteria > Acetobacter)
The steps and any description are KEGG's general ones. This genome's genes are matched to them by orthology.
Class: Metabolism > Xenobiotics biodegradation and metabolism

Reactions
* Cyclohexane-1-carboxylate => trans-4-Hydroxycyclohexanecarboxylate. Cyclohexane-1-carboxylate + 2 Reduced ferredoxin + Oxygen + 2 H+ <=> trans-4-Hydroxycyclohexanecarboxylate + 2 Oxidized ferredoxin + H2O (R13327, EC 1.14.15.40). Catalysed by 3-phenylpropionate/trans-cinnamate dioxygenase ferredoxin reductase component: CIW82_09485; ferredoxin, 2Fe-2S: CIW82_03580.
* 2-Hydroxymuconate <=> gamma-Oxalocrotonate (R03966, EC 5.3.2.6). Catalysed by 4-oxalocrotonate tautomerase: CIW82_14015.
* 3-Oxoadipyl-CoA => Succinyl-CoA + Acetyl-CoA. Succinyl-CoA + Acetyl-CoA <=> CoA + 3-Oxoadipyl-CoA (R00829, EC 2.3.1.174). Catalysed by 3-oxoadipyl-CoA thiolase: pcaF (CIW82_05220).
* 3-Hydroxypimeloyl-CoA => 3-Oxopimeloyl-CoA. 3-Hydroxypimeloyl-CoA + NAD+ <=> 3-Oxopimeloyl-CoA + NADH + H+ (R05305, EC 1.1.1.35). Catalysed by 3-hydroxyacyl-CoA dehydrogenase: CIW82_00235, CIW82_05225.
* Acetoacetyl-CoA => Acetyl-CoA. 2 Acetyl-CoA <=> CoA + Acetoacetyl-CoA (R00238, EC 2.3.1.9). Catalysed by acetyl-CoA C-acetyltransferase: CIW82_00215.
